L-lysine biosynthesis VI

Organism: Kalanchoe laxiflora
Source: KlaxifloraCyc enzyme list, placed on PMN pathways by enzyme name (computationally predicted pathway/genome database)

Steps:
1. L-aspartate + ATP => L-aspartyl-4-phosphate + ADP (EC 2.7.2.4; ASPARTATEKIN-RXN)
   enzyme: aspartate kinase, encoded by Kalax.0073s0048, Kalax.0398s0014, Kalax.0019s0053, Kalax.0017s0215
2. L-aspartyl-4-phosphate + NADPH + H+ <=> L-aspartate 4-semialdehyde + phosphate + NADP+ (EC 1.2.1.11; ASPARTATE-SEMIALDEHYDE-DEHYDROGENASE-RXN)
   enzyme: aspartate-semialdehyde dehydrogenase, encoded by Kalax.0120s0058, Kalax.0048s0069
3. pyruvate + L-aspartate 4-semialdehyde => (2S,4S)-4-hydroxy-2,3,4,5-tetrahydrodipicolinate + H2O + H+ (EC 4.3.3.7; DIHYDRODIPICSYN-RXN)
   enzyme: 4-hydroxy-tetrahydrodipicolinate synthase, encoded by Kalax.0014s0102, Kalax.0025s0031
4. (2S,4S)-4-hydroxy-2,3,4,5-tetrahydrodipicolinate + NAD(P)H + H+ => (S)-2,3,4,5-tetrahydrodipicolinate + NAD(P)+ + H2O (EC 1.17.1.8; RXN-14014)
   enzyme: 4-hydroxy-tetrahydrodipicolinate reductase, encoded by Kalax.0122s0018, Kalax.0277s0058, Kalax.0858s0003, Kalax.0035s0084
5. (S)-2,3,4,5-tetrahydrodipicolinate + L-glutamate + H2O + H+ <=> L,L-diaminopimelate + 2-oxoglutarate (EC 2.6.1.83; RXN-7737)
   enzyme: L,L-diaminopimelate aminotransferase, encoded by Kalax.0135s0022, Kalax.1326s0007
6. L,L-diaminopimelate => meso-diaminopimelate (EC 5.1.1.7; DIAMINOPIMEPIM-RXN)
   enzyme: diaminopimelate epimerase, encoded by Kalax.0274s0014, Kalax.0293s0022, Kalax.0008s0197, Kalax.0209s0016
7. meso-diaminopimelate + H+ => L-lysine + CO2 (EC 4.1.1.20; DIAMINOPIMDECARB-RXN)
   enzyme: diaminopimelate decarboxylase, encoded by Kalax.0044s0011, Kalax.1207s0001, Kalax.0739s0020, Kalax.0029s0055

Genes (22): Kalax.0073s0048, Kalax.0398s0014, Kalax.0019s0053, Kalax.0017s0215, Kalax.0120s0058, Kalax.0048s0069, Kalax.0014s0102, Kalax.0025s0031, Kalax.0122s0018, Kalax.0277s0058, Kalax.0858s0003, Kalax.0035s0084, Kalax.0135s0022, Kalax.1326s0007, Kalax.0274s0014, Kalax.0293s0022, Kalax.0008s0197, Kalax.0209s0016, Kalax.0044s0011, Kalax.1207s0001, Kalax.0739s0020, Kalax.0029s0055

Identifier: PWY-5097
Pathway class: L-lysine Biosynthesis
Part of: superpathway of L-lysine, L-threonine and L-methionine biosynthesis II
Evidence in the reference record: computational

Summary (from the reference record of this pathway):
Lysine biosynthesis in plants was thought to be identical to the prokaryotic DAP (diaminopimelate) pathway that uses N-succinylated intermediates [PMID 15652176] (See L-lysine biosynthesis I in MetaCyc). However the Arabidopsis genome does not contain a tetrahydrodipicolinate succinylase homolog catalyzing reaction EC 2.3.1.117. Further more, the Arabidopsis homologs of N-succinyldiaminopimelate-aminotransferase and N-succinyl-L-diaminopimelate desuccinylase, catalyzing the consequent steps 2.6.1.17 and 3.5.1.18, respectively, are not likely to function in lysine biosynthesis[PMID 15652176]. It suggested that plants may synthesize lysine via an enzyme that by pass the three reactions by directly converting tetrahydrodipicolinate to L,L-diaminopimelate. An recent article by Hudson and colleagues [PMID 16361515] indeed demonstrated that Arabidopsis has an functional L,L-diaminopimelate aminotransferase that fulfills the catalytic activity. In addition, this enzymatic activity was detected in several other plant species including soybean, spinach, and moss (P. patens) [PMID 16361515]. The Arabidopsis enzyme catalyzes a reversible reaction. Although the forward reaction towards lysine biosynthesis is unfavorable, the enzyme was shown to be involved in lysine biosynthesis under physiological conditions by functional complementation of the E.coli lysine biosynthesis double mutant of dapD and dapE. The first committed enzyme of lysine biosynthesis, dihydrodipicolinate synthase, is feedback regulated by lysine[PMID 8000011]. Its catalyzed reaction is the rate-limiting step for lysine biosynthesis. L,L-diaminopimelate aminotransferase may impose another regulation point of lysine biosynthesis. Using maize cultured embryo cells, it was shown that the overall rate of lysine synthesis is in the same range of the forward reaction catalyzed by L,L-diaminopimelate aminotransferase [PMID 16361515]. Lysine biosynthesis occurs within chloroplasts. No evidence exists for extra plastidic location of the pathway [PMID 15652176]. General Background Several pathways have been recognized in bacteria, most algae, fungi and higher plants for the biosynthesis of lysine. They are divided into two groups - the diaminopimelate (DAP) pathways, and the L-2-aminoadipate (AAA) pathways. In the pathways that belong to the DAP group, lysine is produced from aspartate (along with methionine, threonine and isoleucine). All of these pathways share the upper segments, which include the four steps required for conversion of L-aspartate to (S)-2,3,4,5-tetrahydrodipicolinate. They also share the last step, which is the conversion of the intermediate meso-diaminopimelate (D,L-DAP, or meso-DAP) to lysine. However, these pathways differ in the routes leading from (S)-2,3,4,5-tetrahydrodipicolinate to meso-diaminopimelate. The four variations include: (I) the succinylase variant (see L-lysine biosynthesis I), which involves succinylated intermediates. In this route (S)-2,3,4,5-tetrahydrodipicolinate is coverted to meso-diaminopimelate in four enzymatic steps. (II) the acetylase variant (see L-lysine biosynthesis II), which involves acetylated intermediates. This route also involves four enzymatic steps for the conversion of (S)-2,3,4,5-tetrahydrodipicolinate to meso-diaminopimelate. (III) the dehydrogenase variant (see L-lysine biosynthesis III), in which (S)-2,3,4,5-tetrahydrodipicolinate is converted to meso-diaminopimelate in a single enzymatic step. (IV) the diaminopimelate-aminotransferase variant (see L-lysine biosynthesis VI), in which (S)-2,3,4,5-tetrahydrodipicolinate is converted to meso-diaminopimelate in two steps. (VI) the L,L-diaminopimelate aminotransferase variant (this pathway), in which (S)-2,3,4,5-tetrahydrodipicolinate is converted to L,L-diaminopimelate in a single step. In addition to lysine, the pathways in this group also produce meso-DAP, which is an important metabolite on its own (for example, as a constituent of bacterial cell wall peptidoglycan). The two other pathways belong to the L-2-aminoadipate group. They are found in organisms that have no requirement for meso-DAP, as it is not a component of their cell walls. These pathways also share the first segments, leading to the synthesis of the intermediate α-aminoadipate. However, in yeast and fungi, as well as Euglena, the pathway continues with the key enzyme α-aminoadipate reductase, leading to the intermediate saccharopine (see L-lysine biosynthesis IV), while in prokaryotes the pathway continues in a path similar to bacterial arginine biosynthesis (see L-lysine biosynthesis V). Most of the bacteria which have been investigated in detail appear to utilize only one of these pathways [PMID 1906065]. A few exceptions include Paenibacillus macerans, in which variants (II) and (III) seem to coexist, and Corynebacterium glutamicum, in which variant (I) and (III) coexist [PMID 1906065]. Lysine is one of the 10 essential amino acids that mammals are unable to synthesize, and must therefore acquire in their diets.
